Histidine metabolism in Lactobacillus fermentum 28 3 CHN
Subsystem of AGORA2 Lactobacillus fermentum 28 3 CHN, a genome-scale metabolic model of Lactobacillus fermentum 28 3 CHN, version 2.01. It holds 15 reactions and 16 genes.
Reactions are grouped by the subsystem they have in other AGORA2 strains.

1. ATP phosphoribosyltransferase (ATPPRT), EC 2.4.2.17
   ATP + 5-Phospho-alpha-D-ribose 1-diphosphate => Diphosphate + 1-(5-Phosphoribosyl)-ATP  (cytoplasm)
   Genes: 575599.3.42_2.peg

2. phosphoribosyl-ATP pyrophosphatase (PRATPP), EC 3.6.1.31
   H2O + 1-(5-Phosphoribosyl)-ATP => H+ + Diphosphate + 1-(5-Phosphoribosyl)-AMP  (cytoplasm)
   Genes: 575599.3.34_4.peg

3. phosphoribosyl-AMP cyclohydrolase (PRAMPC), EC 3.5.4.19
   H2O + 1-(5-Phosphoribosyl)-AMP => 1-(5-Phosphoribosyl)-5-[(5-phosphoribosylamino)methylideneamino]imidazole-4-carboxamide  (cytoplasm)
   Genes: 575599.3.35_5.peg

4. 1-(5-phosphoribosyl)-5-[(5-phosphoribosylamino)methylideneamino)imidazole-4-carboxamide isomerase (PRMICI), EC 5.3.1.16
   1-(5-Phosphoribosyl)-5-[(5-phosphoribosylamino)methylideneamino]imidazole-4-carboxamide <=> 5-[(5-phospho-1-deoxyribulos-1-ylamino)methylideneamino]-1-(5-phosphoribosyl)imidazole-4-carboxamide  (cytoplasm)
   Genes: 575599.3.37_6.peg

5. Imidazole-glycerol-3-phosphate synthase (IG3PS), EC 2.4.2.-
   L-glutamine + 5-[(5-phospho-1-deoxyribulos-1-ylamino)methylideneamino]-1-(5-phosphoribosyl)imidazole-4-carboxamide => 5-Amino-1-(5-Phospho-D-ribosyl)imidazole-4-carboxamide + D-erythro-1-(Imidazol-4-yl)glycerol 3-phosphate + L-glutamate + H+  (cytoplasm)
   Genes: 575599.3.38_7.peg or 575599.3.46_7.peg

6. imidazoleglycerol-phosphate dehydratase (IGPDH), EC 4.2.1.19
   D-erythro-1-(Imidazol-4-yl)glycerol 3-phosphate => H2O + 3-(Imidazol-4-yl)-2-oxopropyl phosphate  (cytoplasm)
   Genes: 575599.3.39_8.peg

7. Histidinol-phosphate aminotransferase (EC 2.6.1.9) (HSTPTr)
   2-Oxoglutarate + L-Histidinol phosphate <=> L-glutamate + 3-(Imidazol-4-yl)-2-oxopropyl phosphate  (cytoplasm)
   Genes: 575599.3.33_9.peg

8. histidinol-phosphatase (HISTP), EC 3.1.3.15
   H2O + L-Histidinol phosphate => L-Histidinol + phosphate  (cytoplasm)
   Genes: 575599.3.43_11.peg

9. histidinol dehydrogenase (HISTD), EC 1.1.1.23
   H2O + L-Histidinol + 2 NAD+ => 3 H+ + L-histidine + 2 NADH  (cytoplasm)
   Genes: 575599.3.40_15.peg

10. L-histidinol:NAD+ oxidoreductase (HISTDOX)
   L-Histidinol + NAD+ <=> H+ + L-Histidinal + NADH  (cytoplasm)
   Genes: WP_003685140.1 or HMPREF0513_RS01395 or WP_003685140.1 or HMPREF0513_RS01395

11. L-histidinal:NAD+ oxidoreductase (HISTLOX)
   H2O + L-Histidinal + NAD+ => 2 H+ + L-histidine + NADH  (cytoplasm)
   Genes: WP_003685140.1 or HMPREF0513_RS01395 or HMPREF0513_RS01395 or WP_003685140.1

12. iad[c] amidohydrolase (INHINDH), EC 3.5.1.4
   H2O + Indole-3-acetamide => indole-3-acetate + Ammonium  (cytoplasm)
   Genes: HMPREF0513_RS05940

13. Imidazolonepropionase (IZPN), EC 3.5.2.7
   4-Imidazolone-5-propanoate + H2O => N-Formimidoyl-L-glutamate + H+  (cytoplasm)
   Genes: WP_003685290.1

14. formimidoylglutamase (FGLU), EC 3.5.3.8
   N-Formimidoyl-L-glutamate + H2O + H+ => Formamide + L-glutamate  (cytoplasm)
   Genes: HMPREF0513_RS09205

15. N-Formyl-L-aspartate amidohydrolase (NFASPAH)
   H2O + N-Formyl-L-aspartate <=> L-aspartate + Formate  (cytoplasm)
   Genes: HMPREF0513_RS04510

Genes: 575599.3.42_2.peg, HMPREF0513_RS09205, 575599.3.40_15.peg, WP_003685140.1, HMPREF0513_RS01395, 575599.3.43_11.peg, 575599.3.33_9.peg, 575599.3.38_7.peg, 575599.3.46_7.peg, 575599.3.39_8.peg, HMPREF0513_RS05940, WP_003685290.1, HMPREF0513_RS04510, 575599.3.35_5.peg, 575599.3.34_4.peg, 575599.3.37_6.peg